Organism: Haematobacter genomosp. 1. Proteins placed by automatic annotation (unreviewed entries).

Sub-pathway: L-homocysteine from O-succinyl-L-homoserine
Step 1 of 1. Genes: metZ (CDV49_04275, A0A212AF45)
  O-succinyl-L-homoserine + hydrogen sulfide = L-homocysteine + succinate [RHEA:27826]

Sub-pathway: L-homoserine from L-aspartate
Step 1 of 3: aspartate kinase (EC 2.7.2.4). Genes: CDV49_08645 (A0A212AC91)
  L-aspartate + ATP = 4-phospho-L-aspartate + ADP [RHEA:23776]
Step 2 of 3: aspartate-semialdehyde dehydrogenase (EC 1.2.1.11). Genes: asd (CDV49_00305, A0A212AGN9)
  L-aspartate 4-semialdehyde + phosphate + NADP(+) = 4-phospho-L-aspartate + NADPH + H(+) [RHEA:24284]

Sub-pathway: L-methionine from L-homocysteine (MetH route)
Step 1 of 1: methionine synthase (EC 2.1.1.13). Genes: CDV49_16935 (A0A212A7C6)
  (6S)-5-methyl-5,6,7,8-tetrahydrofolate + L-homocysteine = (6S)-5,6,7,8-tetrahydrofolate + L-methionine [RHEA:11172]

Sub-pathway: O-acetyl-L-homoserine from L-homoserine
Step 1 of 1: homoserine O-acetyltransferase (EC 2.3.1.31). Genes: metAA (CDV49_07910, A0A212ADM8)
  L-homoserine + acetyl-CoA = O-acetyl-L-homoserine + CoA [RHEA:13701]

Not placed at a step:
Other members. Genes: CDV49_01760 (A0A212AG98)

Pathway: L-methionine biosynthesis via de novo pathway (amino-acid biosynthesis) in Haematobacter genomosp. 1.
